Protein glycosylation in Solanum tuberosum

Class: Protein modification. Proteins placed by automatic annotation (unreviewed entries).

Member: alpha-1,3-mannosyl-glycoprotein 2-beta-N-acetylglucosaminyltransferase (EC 2.4.1.101). Genes: PGSC0003DMG401014680 (M1B6A3), PGSC0003DMG402014680 (M1B6A4), PGSC0003DMG403014680 (M1B6A5), GntI (Q8VX54)
  N(4)-(alpha-D-Man-(1->3)-[alpha-D-Man-(1->3)-[alpha-D-Man-(1->6)]-alpha-D-Man-(1->6)]-beta-D-Man-(1->4)-beta-D-GlcNAc-(1->4)-beta-D-GlcNAc)-L-asparaginyl-[protein] (N-glucan mannose isomer 5A1,2) + UDP-N-acetyl-alpha-D-glucosamine = N(4)-{beta-D-GlcNAc-(1->2)-alpha-D-Man-(1->3)-[alpha-D-Man-(1->3)-[alpha-D-Man-(1->6)]-alpha-D-Man-(1->6)]-beta-D-Man-(1->4)-beta-D-GlcNAc-(1->4)-beta-D-GlcNAc}-L-asparaginyl-[protein] + UDP + H(+) [RHEA:11456]
Member: alpha-1,6-mannosyl-glycoprotein 2-beta-N-acetylglucosaminyltransferase (EC 2.4.1.143). Genes: LOC102596137 (M1BGQ8)
  an N(4)-{beta-D-GlcNAc-(1->2)-alpha-D-Man-(1->3)-[alpha-D-Man-(1->6)]-beta-D-Man-(1->4)-beta-D-GlcNAc-(1->4)-beta-D-GlcNAc}-L-asparaginyl-[protein] + UDP-N-acetyl-alpha-D-glucosamine = N(4)-{beta-D-GlcNAc-(1->2)-alpha-D-Man-(1->3)-[beta-D-GlcNAc-(1->2)-alpha-D-Man-(1->6)]-beta-D-Man-(1->4)-beta-D-GlcNAc-(1->4)-beta-D-GlcNAc}-L-asparaginyl-[protein] + UDP + H(+) [RHEA:12941]
Member: UDP-N-acetylglucosamine--dolichyl-phosphate N-acetylglucosaminephosphotransferase (EC 2.7.8.15). Genes: G1FCL5, PGSC0003DMG400012722 (M1AYN6)
  a di-trans,poly-cis-dolichyl phosphate + UDP-N-acetyl-alpha-D-glucosamine = an N-acetyl-alpha-D-glucosaminyl-diphospho-di-trans,poly-cis-dolichol + UMP [RHEA:13289]
Member: dolichyl-phosphate beta-D-mannosyltransferase (EC 2.4.1.83). Genes: LOC102596162 (M1AM66)
  a di-trans,poly-cis-dolichyl phosphate + GDP-alpha-D-mannose = a di-trans,poly-cis-dolichyl beta-D-mannosyl phosphate + GDP [RHEA:21184]
Member: dolichyl-diphosphooligosaccharide--protein glycotransferase (EC 2.4.99.18). Genes: LOC102599835 (M1AN00)
  a di-trans,poly-cis-dolichyl diphosphooligosaccharide + L-asparaginyl-[protein] = N(4)-(oligosaccharide-(1->4)-N-acetyl-beta-D-glucosaminyl-(1->4)-N-acetyl-beta-D-glucosaminyl)-L-asparaginyl-[protein] + a di-trans,poly-cis-dolichyl diphosphate + H(+) [RHEA:22980]
Member: GDP-Man:Man1GlcNAc2-PP-dolichol alpha-1,3-mannosyltransferase (EC 2.4.1.132); GDP-Man:Man2GlcNAc2-PP-dolichol alpha-1,6-mannosyltransferase (EC 2.4.1.257). Genes: LOC102603181 (M1CZS4)
  a beta-D-Man-(1->4)-beta-D-GlcNAc-(1->4)-alpha-D-GlcNAc-diphospho-di-trans,poly-cis-dolichol + GDP-alpha-D-mannose = an alpha-D-Man-(1->3)-beta-D-Man-(1->4)-beta-D-GlcNAc-(1->4)-alpha-D-GlcNAc-diphospho-di-trans,poly-cis-dolichol + GDP + H(+) [RHEA:29515]
  an alpha-D-Man-(1->3)-beta-D-Man-(1->4)-beta-D-GlcNAc-(1->4)-alpha-D-GlcNAc-diphospho-di-trans,poly-cis-dolichol + GDP-alpha-D-mannose = an alpha-D-Man-(1->3)-[alpha-D-Man-(1->6)]-beta-D-Man-(1->4)-beta-D-GlcNAc-(1->4)-alpha-D-GlcNAc-diphospho-di-trans,poly-cis-dolichol + GDP + H(+) [RHEA:29519]
Member: GDP-Man:Man2GlcNAc2-PP-dolichol alpha-1,6-mannosyltransferase (EC 2.4.1.257); GDP-Man:Man1GlcNAc2-PP-dolichol alpha-1,3-mannosyltransferase (EC 2.4.1.132). Genes: LOC102603181 (M1CZS7)
  an alpha-D-Man-(1->3)-beta-D-Man-(1->4)-beta-D-GlcNAc-(1->4)-alpha-D-GlcNAc-diphospho-di-trans,poly-cis-dolichol + GDP-alpha-D-mannose = an alpha-D-Man-(1->3)-[alpha-D-Man-(1->6)]-beta-D-Man-(1->4)-beta-D-GlcNAc-(1->4)-alpha-D-GlcNAc-diphospho-di-trans,poly-cis-dolichol + GDP + H(+) [RHEA:29519]
  a beta-D-Man-(1->4)-beta-D-GlcNAc-(1->4)-alpha-D-GlcNAc-diphospho-di-trans,poly-cis-dolichol + GDP-alpha-D-mannose = an alpha-D-Man-(1->3)-beta-D-Man-(1->4)-beta-D-GlcNAc-(1->4)-alpha-D-GlcNAc-diphospho-di-trans,poly-cis-dolichol + GDP + H(+) [RHEA:29515]
Member: GDP-Man:Man3GlcNAc2-PP-dolichol alpha-1,2-mannosyltransferase (EC 2.4.1.131). Genes: LOC102586948 (M1BNM4)
  an alpha-D-Man-(1->3)-[alpha-D-Man-(1->6)]-beta-D-Man-(1->4)-beta-D-GlcNAc-(1->4)-alpha-D-GlcNAc-diphospho-di-trans,poly-cis-dolichol + 2 GDP-alpha-D-mannose = an alpha-D-Man-(1->2)-alpha-D-Man-(1->2)-alpha-D-Man-(1->3)-[alpha-D-Man-(1->6)]-beta-D-Man-(1->4)-beta-D-GlcNAc-(1->4)-alpha-D-GlcNAc-diphospho-di-trans,poly-cis-dolichol + 2 GDP + 2 H(+) [RHEA:29523]
Member: dolichyl-P-Man:Man7GlcNAc2-PP-dolichol alpha-1,6-mannosyltransferase (EC 2.4.1.260). Genes: PGSC0003DMG402031172 (M1D2X6)
  an alpha-D-Man-(1->2)-alpha-D-Man-(1->2)-alpha-D-Man-(1->3)-[alpha-D-Man-(1->2)-alpha-D-Man-(1->3)-alpha-D-Man-(1->6)]-beta-D-Man-(1->4)-beta-D-GlcNAc-(1->4)-alpha-D-GlcNAc-diphospho-di-trans,poly-cis-dolichol + a di-trans,poly-cis-dolichyl beta-D-mannosyl phosphate = an alpha-D-Man-(1->2)-alpha-D-Man-(1->2)-alpha-D-Man-(1->3)-[alpha-D-Man-(1->2)-alpha-D-Man-(1->3)-[alpha-D-Man-(1->6)]-alpha-D-Man-(1->6)]-beta-D-Man-(1->4)-beta-D-GlcNAc-(1->4)-alpha-D-GlcNAc-diphospho-di-trans,poly-cis-dolichol + a di-trans,poly-cis-dolichyl phosphate + H(+) [RHEA:29535]
Member: protein O-GlcNAc transferase (EC 2.4.1.255). Genes: LOC102593198 (M1AHR2)
  L-seryl-[protein] + UDP-N-acetyl-alpha-D-glucosamine = 3-O-(N-acetyl-beta-D-glucosaminyl)-L-seryl-[protein] + UDP + H(+) [RHEA:48904]
  L-threonyl-[protein] + UDP-N-acetyl-alpha-D-glucosamine = 3-O-(N-acetyl-beta-D-glucosaminyl)-L-threonyl-[protein] + UDP + H(+) [RHEA:48908]
Member: ditrans,polycis-polyprenyl diphosphate synthase [(2E,6E)-farnesyl diphosphate specific] (EC 2.5.1.87). Genes: LOC102596985 (M1C8G4)
  n isopentenyl diphosphate + (2E,6E)-farnesyl diphosphate = a di-trans,poly-cis-polyprenyl diphosphate + n diphosphate [RHEA:53008]
Other members. Genes: PGSC0003DMG400000937 (M0ZK54), LOC102587839 (M0ZN95), PGSC0003DMG400002423 (M0ZR03), PGSC0003DMG400003487 (M0ZVC0), PGSC0003DMG401006223 (M1A6T8), PGSC0003DMG402006223 (M1A6T9), LOC102590435 (M1AGV9), PGSC0003DMG400009066 (M1AIA8), LOC102578938 (M1ALV3), LOC102599835 (M1AN01), LOC102600323 (M1AWT1), LOC102605628 (M1AX29), LOC102604293 (M1AXA7), PGSC0003DMG402012430 (M1AXA8), LOC102604261 (M1AYF3), LOC102583095 (M1B6P4), LOC102579515 (M1BAB9), PGSC0003DMG400016734 (M1BE54), LOC102584062 (M1BEB3), LOC102601182 (M1BKL9), LOC102584025 (M1BL38), PGSC0003DMG400019731 (M1BQW2), LOC102580500 (M1BRL1), LOC102586727 (M1BW57), LOC102587212 (M1BX14), LOC102578966 (M1C148), LOC102588608 (M1C2E6), LOC102600116 (M1C2Z2), LOC102583942 (M1C511), LOC102599134 (M1CA62), LOC102592560 (M1CFC0), LOC102590542 (M1CGM4), LOC102604768 (M1CL82), LOC102588772 (M1CNS3), LOC102605956 (M1CP37), LOC102586590 (M1CTT3), PGSC0003DMG400029368 (M1CVB5), LOC102605545 (M1CVZ9), PGSC0003DMG400030791 (M1D197), PGSC0003DMG400032800 (M1D675), LOC102593374 (M1D6D3), PGSC0003DMG400043827 (M1DTR7)
